Organism: Oleispira antarctica RB-8. Proteins placed by automatic annotation (unreviewed entries).

Sub-pathway: glutaryl-CoA from L-lysine
Step 6 of 6: dihydrolipoyllysine-residue succinyltransferase (EC 2.3.1.61). Genes: sucB (OLEAN_C16850, R4YLX4)
  N(6)-[(R)-dihydrolipoyl]-L-lysyl-[protein] + succinyl-CoA = N(6)-[(R)-S(8)-succinyldihydrolipoyl]-L-lysyl-[protein] + CoA [RHEA:15213]

Pathway: L-lysine degradation via saccharopine pathway (amino-acid degradation) in Oleispira antarctica RB-8.
